Organism: Agathobacter rectalis ATCC 33656, genome GCF_000020605.1 (Clostridia); 11 of 21 orthologous groups of one pathway present.

- TufA, Translation elongation factor EF-Tu, a GTPase (COG0050): EUBREC_RS01730 (WP_012741295.1, 395 aa)
- Pth, Peptidyl-tRNA hydrolase (COG0193; EC 3.1.1.29): EUBREC_RS02075 (WP_012741365.1, 186 aa)
- PrfA, Protein chain release factor RF1 (COG0216): EUBREC_RS06635 (WP_012742341.1, 358 aa)
- Efp, Translation elongation factor P (EF-P)/translation initiation factor 5A (eIF-5A) (COG0231): EUBREC_RS06370 (WP_012742291.1, 185 aa)
- Tsf, Translation elongation factor EF-Ts (COG0264): EUBREC_RS07960 (WP_012742616.1, 361 aa)
- InfC, Translation initiation factor IF-3 (COG0290): EUBREC_RS08815 (WP_012742792.1, 164 aa)
- InfA, Translation initiation factor IF-1 (COG0361): EUBREC_RS01995 (WP_012741348.1, 72 aa)
- FusA, Translation elongation factor EF-G, a GTPase (COG0480): EUBREC_RS01725 (WP_041253814.1, 705 aa), EUBREC_RS02485 (WP_012741466.1, 930 aa), EUBREC_RS08925 (WP_041254079.1, 696 aa)
- InfB, Translation initiation factor IF-2, a GTPase (COG0532): EUBREC_RS08765 (WP_015516547.1, 936 aa)
- PrfB, Protein chain release factor PrfB (COG1186): EUBREC_RS03225 (WP_118257778.1, 370 aa)
- PrfC, Peptide chain release factor RF-3 (COG4108): EUBREC_RS10055 (WP_012743063.1, 530 aa)
Not found in this genome: SUI1 (COG0023), SUI2 (COG1093), GCD2 (COG1184), eRF1 (COG1503), GCD7 (COG1601), TIF6 (COG1976), EFB1 (COG2092), SelB (COG3276), TEF1 (COG5256), GCD11 (COG5257)

Pathway or system: Translation factors.
